Pathway: Nucleotide excision repair - Conger conger (European conger)
KEGG pathway ccog03420
Organism: Conger conger (European conger) (Eukaryotes > Animals > Fishes > other Teleostei)
Genes are placed on KEGG's reference pathway by orthology. The organism may not use every step.
Class: Genetic Information Processing > Replication and repair

Nucleotide excision repair (NER) is a mechanism to recognize and repair bulky DNA damage caused by compounds, environmental carcinogens, and exposure to UV-light. In humans hereditary defects in the NER pathway are linked to at least three diseases: xeroderma pigmentosum (XP), Cockayne syndrome (CS), and trichothiodystrophy (TTD). The repair of damaged DNA involves at least 30 polypeptides within two different sub-pathways of NER known as transcription-coupled repair (TCR-NER) and global genome repair (GGR-NER). TCR refers to the expedited repair of lesions located in the actively transcribed strand of genes by RNA polymerase II (RNAP II). In GGR-NER the first step of damage recognition involves XPC-hHR23B complex together with XPE complex (in prokaryotes, uvrAB complex). The following steps of GGR-NER and TCR-NER are similar.

## Genes
  cdk7 (133140511): (RefSeq) cyclin-dependent kinase 7 [K02202; EC 2.7.11.22, 2.7.11.23]
  pole (133141188): DNA polymerase epsilon subunit 1 [K02324; EC 2.7.7.7]
  pole2 (133140885): DNA polymerase epsilon subunit 2 [K02325; EC 2.7.7.7]
  pole3 (133140435): (RefSeq) DNA polymerase epsilon subunit 3 [K02326; EC 2.7.7.7]
  pold1 (133113890): DNA polymerase delta subunit 1 [K02327; EC 2.7.7.7]
  133121844: DNA polymerase delta subunit 1 [K02327; EC 2.7.7.7]
  pold2 (133140372): DNA polymerase delta subunit 2 [K02328]
  polr2a (133123805): DNA-directed RNA polymerase II subunit RPB1 [K03006; EC 2.7.7.6]
  polr2l (133131478): DNA-directed RNA polymerases I, II, and III subunit RPABC5 [K03007]
  polr2j (133133651): DNA-directed RNA polymerase II subunit RPB11 [K03008]
  polr2k (133138012): DNA-directed RNA polymerases I, II, and III subunit RPABC4 [K03009]
  polr2b (133135892): DNA-directed RNA polymerase II subunit RPB2 [K03010; EC 2.7.7.6]
  polr2c (133111574): DNA-directed RNA polymerase II subunit RPB3 [K03011]
  polr2d (133107894): DNA-directed RNA polymerase II subunit RPB4 [K03012]
  133128089: DNA-directed RNA polymerases I, II, and III subunit RPABC1 [K03013]
  polr2g (133124089): DNA-directed RNA polymerase II subunit RPB7 [K03015]
  polr2h (133128798): DNA-directed RNA polymerases I, II, and III subunit RPABC3 [K03016]
  polr2i (133108115): DNA-directed RNA polymerase II subunit RPB9 [K03017]
  gtf2h1 (133130674): transcription initiation factor TFIIH subunit 1 [K03141]
  gtf2h2 (133141355): transcription initiation factor TFIIH subunit 2 [K03142]
  gtf2h3 (133140762): transcription initiation factor TFIIH subunit 3 [K03143]
  pold3 (133133144): DNA polymerase delta subunit 3 [K03504]
  pold4 (133130874): DNA polymerase delta subunit 4 [K03505]
  pole4 (133127572): DNA polymerase epsilon subunit 4 [K03506; EC 2.7.7.7]
  rbx1 (133114742): E3 ubiquitin-protein ligase RBX1 [K03868; EC 2.3.2.32]
  133121511: E3 ubiquitin-protein ligase RBX1 [K03868; EC 2.3.2.32]
  133141975: proliferating cell nuclear antigen-like [K04802]
  ccnh (133140207): cyclin H [K06634]
  rpa1 (133132736): replication factor A1 [K07466]
  133131372: DNA damage-binding protein 2 [K10140]
  ercc8 (133140178): DNA excision repair protein ERCC-8 [K10570]
  ddb1 (133111484): DNA damage-binding protein 1 [K10610]
  rpa2 (133107328): replication factor A2 [K10739]
  rpa3 (133137397): replication factor A3 [K10740]
  lig1 (133137178): DNA ligase 1 [K10747; EC 6.5.1.1, 6.5.1.6, 6.5.1.7]
  rfc1 (133130699): replication factor C subunit 1 [K10754]
  rfc4 (133126866): (RefSeq) replication factor C subunit 4 [K10755]
  rfc2 (133132915): (RefSeq) replication factor C subunit 2 [K10755]
  rfc3 (133133228): (RefSeq) replication factor C subunit 3 [K10756]
  rfc5 (133140761): (RefSeq) replication factor C subunit 5 [K10756]
  xpc (133138720): xeroderma pigmentosum group C-complementing protein [K10838]
  rad23b (133105537): UV excision repair protein RAD23 [K10839]
  rad23aa (133114003): UV excision repair protein RAD23 [K10839]
  rad23ab (133126939): UV excision repair protein RAD23 [K10839]
  cetn2 (133124050): (RefSeq) centrin-2 isoform X1 [K10840]
  ercc6 (133118681): (RefSeq) DNA excision repair protein ERCC-6 [K10841]
  mnat1 (133123177): CDK-activating kinase assembly factor MAT1 [K10842]
  ercc3 (133125332): DNA excision repair protein ERCC-3 [K10843; EC 5.6.2.4]
  ercc2 (133108053): (RefSeq) general transcription and DNA repair factor IIH helicase subunit XPD isoform X1 [K10844; EC 5.6.2.3]
  gtf2h5 (133129432): TFIIH basal transcription factor complex TTD-A subunit [K10845]
  ercc5 (133116280): DNA excision repair protein ERCC-5 [K10846]
  xpa (133131187): DNA-repair protein complementing XP-A cells [K10847]
  ercc4 (133121988): DNA excision repair protein ERCC-4 [K10848; EC 3.1.-.-]
  ercc1 (133116507): DNA excision repair protein ERCC-1 [K10849]
  polr2m (133131278): DNA-directed RNA polymerase II subunit GRINL1A [K21987]
  uvssa (133135947): UV-stimulated scaffold protein A [K23720]
